# Coenzyme metabolism > prenylquinone biosynthesis > accessory protein activities > accessory protein (COQ9)

Organism: Utricularia gibba
Source: MapMan bin assignment (PLAZA 5.0)

Genes assigned to this bin (1):
- unitig_85.g27246

Identifier: 7.8.5.3
Parent bin: Coenzyme metabolism > prenylquinone biosynthesis > accessory protein activities
